A KEGG organism pathway
Organism: Caulobacter sp. K31 (Prokaryotes > Bacteria > Alphaproteobacteria > Caulobacter)
Derived from the reference map by orthology, which does not show that the pathway is active here.

Reaction sequence 1
Step 1: Acetyl-[acyl-carrier protein] + Malonyl-[acyl-carrier protein] => Acetoacetyl-[acp]. Acetyl-[acyl-carrier protein] + Malonyl-[acyl-carrier protein] <=> Acetoacetyl-[acp] + CO2 + Acyl-carrier protein (R04355, EC 2.3.1.179, 2.3.1.41). Catalysed by 3-oxoacyl-[acyl-carrier-protein] synthase I: Caul_5061; 3-oxoacyl-[acyl-carrier-protein] synthase II: Caul_2520.
Step 2: Acetoacetyl-[acp] <=> (3R)-3-Hydroxybutanoyl-[acyl-carrier protein]. (3R)-3-Hydroxybutanoyl-[acyl-carrier protein] + NADP+ <=> Acetoacetyl-[acp] + NADPH + H+ (R04533, EC 1.1.1.100). Catalysed by 3-oxoacyl-[acyl-carrier protein] reductase: Caul_0993, Caul_0440, Caul_1887, Caul_1891, Caul_2518, Caul_1370, Caul_0577, Caul_2720, Caul_5117.
Step 3: (3R)-3-Hydroxybutanoyl-[acyl-carrier protein] <=> But-2-enoyl-[acyl-carrier protein]. (3R)-3-Hydroxybutanoyl-[acyl-carrier protein] <=> But-2-enoyl-[acyl-carrier protein] + H2O (R04428, EC 4.2.1.59). Catalysed by 3-hydroxyacyl-[acyl-carrier protein] dehydratase / trans-2-decenoyl-[acyl-carrier protein] isomerase: Caul_5060; 3-hydroxyacyl-[acyl-carrier-protein] dehydratase: Caul_2794.
Step 4: But-2-enoyl-[acyl-carrier protein] <=> Butyryl-[acp]. Butyryl-[acp] + NAD+ <=> But-2-enoyl-[acyl-carrier protein] + NADH + H+ (R04429, EC 1.3.1.9). Catalysed by enoyl-[acyl-carrier protein] reductase I: Caul_5064; enoyl-[acyl-carrier protein] reductase II: Caul_3064, Caul_4414. Alternatively: Butyryl-[acp] + NADP+ <=> But-2-enoyl-[acyl-carrier protein] + NADPH + H+ (R04430, EC 1.3.1.10). Catalysed by enoyl-[acyl-carrier protein] reductase I: Caul_5064.
Step 5: Butyryl-[acp] + Malonyl-[acyl-carrier protein] => 3-Oxohexanoyl-[acp]. Butyryl-[acp] + Malonyl-[acyl-carrier protein] <=> 3-Oxohexanoyl-[acp] + CO2 + Acyl-carrier protein (R04952, EC 2.3.1.179, 2.3.1.41). Catalysed by 3-oxoacyl-[acyl-carrier-protein] synthase I: Caul_5061; 3-oxoacyl-[acyl-carrier-protein] synthase II: Caul_2520.
Step 6: 3-Oxohexanoyl-[acp] <=> (3R)-3-Hydroxyhexanoyl-[acyl-carrier protein]. (3R)-3-Hydroxyhexanoyl-[acyl-carrier protein] + NADP+ <=> 3-Oxohexanoyl-[acp] + NADPH + H+ (R04953, EC 1.1.1.100). Catalysed by 3-oxoacyl-[acyl-carrier protein] reductase: Caul_0993, Caul_0440, Caul_1887, Caul_1891, Caul_2518, Caul_1370, Caul_0577, Caul_2720, Caul_5117.
Step 7: (3R)-3-Hydroxyhexanoyl-[acyl-carrier protein] <=> trans-Hex-2-enoyl-[acp]. (3R)-3-Hydroxyhexanoyl-[acyl-carrier protein] <=> trans-Hex-2-enoyl-[acp] + H2O (R04954, EC 4.2.1.59). Catalysed by 3-hydroxyacyl-[acyl-carrier protein] dehydratase / trans-2-decenoyl-[acyl-carrier protein] isomerase: Caul_5060; 3-hydroxyacyl-[acyl-carrier-protein] dehydratase: Caul_2794.
Step 8: trans-Hex-2-enoyl-[acp] <=> Hexanoyl-[acp]. Hexanoyl-[acp] + NAD+ <=> trans-Hex-2-enoyl-[acp] + NADH + H+ (R04955, EC 1.3.1.9). Catalysed by enoyl-[acyl-carrier protein] reductase I: Caul_5064; enoyl-[acyl-carrier protein] reductase II: Caul_3064, Caul_4414. Alternatively: Hexanoyl-[acp] + NADP+ <=> trans-Hex-2-enoyl-[acp] + NADPH + H+ (R04956, EC 1.3.1.10). Catalysed by enoyl-[acyl-carrier protein] reductase I: Caul_5064.
Step 9: Hexanoyl-[acp] + Malonyl-[acyl-carrier protein] => 3-Oxooctanoyl-[acp]. Hexanoyl-[acp] + Malonyl-[acyl-carrier protein] <=> 3-Oxooctanoyl-[acp] + CO2 + Acyl-carrier protein (R04957, EC 2.3.1.179, 2.3.1.41). Catalysed by 3-oxoacyl-[acyl-carrier-protein] synthase I: Caul_5061; 3-oxoacyl-[acyl-carrier-protein] synthase II: Caul_2520.
Step 10: 3-Oxooctanoyl-[acp] <=> (3R)-3-Hydroxyoctanoyl-[acyl-carrier protein]. (3R)-3-Hydroxyoctanoyl-[acyl-carrier protein] + NADP+ <=> 3-Oxooctanoyl-[acp] + NADPH + H+ (R04536, EC 1.1.1.100). Catalysed by 3-oxoacyl-[acyl-carrier protein] reductase: Caul_0993, Caul_0440, Caul_1887, Caul_1891, Caul_2518, Caul_1370, Caul_0577, Caul_2720, Caul_5117.
Step 11: (3R)-3-Hydroxyoctanoyl-[acyl-carrier protein] <=> trans-Oct-2-enoyl-[acp]. (3R)-3-Hydroxyoctanoyl-[acyl-carrier protein] <=> trans-Oct-2-enoyl-[acp] + H2O (R04537, EC 4.2.1.59). Catalysed by 3-hydroxyacyl-[acyl-carrier protein] dehydratase / trans-2-decenoyl-[acyl-carrier protein] isomerase: Caul_5060; 3-hydroxyacyl-[acyl-carrier-protein] dehydratase: Caul_2794.
Step 12: trans-Oct-2-enoyl-[acp] <=> Octanoyl-[acp]. Octanoyl-[acp] + NAD+ <=> trans-Oct-2-enoyl-[acp] + NADH + H+ (R04958, EC 1.3.1.9). Catalysed by enoyl-[acyl-carrier protein] reductase I: Caul_5064; enoyl-[acyl-carrier protein] reductase II: Caul_3064, Caul_4414. Alternatively: Octanoyl-[acp] + NADP+ <=> trans-Oct-2-enoyl-[acp] + NADPH + H+ (R04959, EC 1.3.1.10). Catalysed by enoyl-[acyl-carrier protein] reductase I: Caul_5064.
Step 13: Octanoyl-[acp] + Malonyl-[acyl-carrier protein] => 3-Oxodecanoyl-[acp]. Octanoyl-[acp] + Malonyl-[acyl-carrier protein] <=> 3-Oxodecanoyl-[acp] + CO2 + Acyl-carrier protein (R04960, EC 2.3.1.179, 2.3.1.41). Catalysed by 3-oxoacyl-[acyl-carrier-protein] synthase I: Caul_5061; 3-oxoacyl-[acyl-carrier-protein] synthase II: Caul_2520.
Step 14: 3-Oxodecanoyl-[acp] <=> (3R)-3-Hydroxydecanoyl-[acyl-carrier protein]. (3R)-3-Hydroxydecanoyl-[acyl-carrier protein] + NADP+ <=> 3-Oxodecanoyl-[acp] + NADPH (R04534, EC 1.1.1.100). Catalysed by 3-oxoacyl-[acyl-carrier protein] reductase: Caul_0993, Caul_0440, Caul_1887, Caul_1891, Caul_2518, Caul_1370, Caul_0577, Caul_2720, Caul_5117.
Step 15: (3R)-3-Hydroxydecanoyl-[acyl-carrier protein] <=> trans-Dec-2-enoyl-[acp]. (3R)-3-Hydroxydecanoyl-[acyl-carrier protein] <=> trans-Dec-2-enoyl-[acp] + H2O (R04535, EC 4.2.1.59). Catalysed by 3-hydroxyacyl-[acyl-carrier protein] dehydratase / trans-2-decenoyl-[acyl-carrier protein] isomerase: Caul_5060; 3-hydroxyacyl-[acyl-carrier-protein] dehydratase: Caul_2794.
Step 16: trans-Dec-2-enoyl-[acp] <=> Decanoyl-[acp]. Decanoyl-[acp] + NAD+ <=> trans-Dec-2-enoyl-[acp] + NADH + H+ (R04961, EC 1.3.1.9). Catalysed by enoyl-[acyl-carrier protein] reductase I: Caul_5064; enoyl-[acyl-carrier protein] reductase II: Caul_3064, Caul_4414. Alternatively: Decanoyl-[acp] + NADP+ <=> trans-Dec-2-enoyl-[acp] + NADPH + H+ (R04962, EC 1.3.1.10). Catalysed by enoyl-[acyl-carrier protein] reductase I: Caul_5064.
Step 17: Decanoyl-[acp] + Malonyl-[acyl-carrier protein] => 3-Oxododecanoyl-[acp]. Decanoyl-[acp] + Malonyl-[acyl-carrier protein] <=> 3-Oxododecanoyl-[acp] + CO2 + Acyl-carrier protein (R04963, EC 2.3.1.179, 2.3.1.41). Catalysed by 3-oxoacyl-[acyl-carrier-protein] synthase I: Caul_5061; 3-oxoacyl-[acyl-carrier-protein] synthase II: Caul_2520.
Step 18: 3-Oxododecanoyl-[acp] <=> (3R)-3-Hydroxydodecanoyl-[acyl-carrier protein]. (3R)-3-Hydroxydodecanoyl-[acyl-carrier protein] + NADP+ <=> 3-Oxododecanoyl-[acp] + NADPH + H+ (R04964, EC 1.1.1.100). Catalysed by 3-oxoacyl-[acyl-carrier protein] reductase: Caul_0993, Caul_0440, Caul_1887, Caul_1891, Caul_2518, Caul_1370, Caul_0577, Caul_2720, Caul_5117.
Step 19: (3R)-3-Hydroxydodecanoyl-[acyl-carrier protein] <=> trans-Dodec-2-enoyl-[acp]. (3R)-3-Hydroxydodecanoyl-[acyl-carrier protein] <=> trans-Dodec-2-enoyl-[acp] + H2O (R04965, EC 4.2.1.59). Catalysed by 3-hydroxyacyl-[acyl-carrier protein] dehydratase / trans-2-decenoyl-[acyl-carrier protein] isomerase: Caul_5060; 3-hydroxyacyl-[acyl-carrier-protein] dehydratase: Caul_2794.
Step 20: trans-Dodec-2-enoyl-[acp] <=> Dodecanoyl-[acyl-carrier protein]. Dodecanoyl-[acyl-carrier protein] + NAD+ <=> trans-Dodec-2-enoyl-[acp] + NADH + H+ (R04724, EC 1.3.1.9). Catalysed by enoyl-[acyl-carrier protein] reductase I: Caul_5064; enoyl-[acyl-carrier protein] reductase II: Caul_3064, Caul_4414. Alternatively: Dodecanoyl-[acyl-carrier protein] + NADP+ <=> trans-Dodec-2-enoyl-[acp] + NADPH + H+ (R04725, EC 1.3.1.10). Catalysed by enoyl-[acyl-carrier protein] reductase I: Caul_5064.
Step 21: Dodecanoyl-[acyl-carrier protein] + Malonyl-[acyl-carrier protein] => 3-Oxotetradecanoyl-[acp]. Dodecanoyl-[acyl-carrier protein] + Malonyl-[acyl-carrier protein] <=> 3-Oxotetradecanoyl-[acp] + CO2 + Acyl-carrier protein (R04726, EC 2.3.1.179, 2.3.1.41). Catalysed by 3-oxoacyl-[acyl-carrier-protein] synthase I: Caul_5061; 3-oxoacyl-[acyl-carrier-protein] synthase II: Caul_2520.
Step 22: 3-Oxotetradecanoyl-[acp] <=> (3R)-3-Hydroxytetradecanoyl-[acyl-carrier protein]. (3R)-3-Hydroxytetradecanoyl-[acyl-carrier protein] + NADP+ <=> 3-Oxotetradecanoyl-[acp] + NADPH + H+ (R04566, EC 1.1.1.100). Catalysed by 3-oxoacyl-[acyl-carrier protein] reductase: Caul_0993, Caul_0440, Caul_1887, Caul_1891, Caul_2518, Caul_1370, Caul_0577, Caul_2720, Caul_5117.
Step 23: (3R)-3-Hydroxytetradecanoyl-[acyl-carrier protein] <=> trans-Tetradec-2-enoyl-[acp]. (3R)-3-Hydroxytetradecanoyl-[acyl-carrier protein] <=> trans-Tetradec-2-enoyl-[acp] + H2O (R04568, EC 4.2.1.59). Catalysed by 3-hydroxyacyl-[acyl-carrier protein] dehydratase / trans-2-decenoyl-[acyl-carrier protein] isomerase: Caul_5060; 3-hydroxyacyl-[acyl-carrier-protein] dehydratase: Caul_2794.
Step 24: trans-Tetradec-2-enoyl-[acp] <=> Tetradecanoyl-[acp]. Tetradecanoyl-[acp] + NAD+ <=> trans-Tetradec-2-enoyl-[acp] + NADH + H+ (R04966, EC 1.3.1.9). Catalysed by enoyl-[acyl-carrier protein] reductase I: Caul_5064; enoyl-[acyl-carrier protein] reductase II: Caul_3064, Caul_4414. Alternatively: Tetradecanoyl-[acp] + NADP+ <=> trans-Tetradec-2-enoyl-[acp] + NADPH + H+ (R04967, EC 1.3.1.10). Catalysed by enoyl-[acyl-carrier protein] reductase I: Caul_5064.
Step 25: Tetradecanoyl-[acp] + Malonyl-[acyl-carrier protein] => 3-Oxohexadecanoyl-[acp]. Tetradecanoyl-[acp] + Malonyl-[acyl-carrier protein] <=> 3-Oxohexadecanoyl-[acp] + CO2 + Acyl-carrier protein (R04968, EC 2.3.1.179, 2.3.1.41). Catalysed by 3-oxoacyl-[acyl-carrier-protein] synthase I: Caul_5061; 3-oxoacyl-[acyl-carrier-protein] synthase II: Caul_2520.
Step 26: 3-Oxohexadecanoyl-[acp] <=> (3R)-3-Hydroxypalmitoyl-[acyl-carrier protein]. (3R)-3-Hydroxypalmitoyl-[acyl-carrier protein] + NADP+ <=> 3-Oxohexadecanoyl-[acp] + NADPH + H+ (R04543, EC 1.1.1.100). Catalysed by 3-oxoacyl-[acyl-carrier protein] reductase: Caul_0993, Caul_0440, Caul_1887, Caul_1891, Caul_2518, Caul_1370, Caul_0577, Caul_2720, Caul_5117.
Step 27: (3R)-3-Hydroxypalmitoyl-[acyl-carrier protein] <=> trans-Hexadec-2-enoyl-[acp]. (3R)-3-Hydroxypalmitoyl-[acyl-carrier protein] <=> trans-Hexadec-2-enoyl-[acp] + H2O (R04544, EC 4.2.1.59). Catalysed by 3-hydroxyacyl-[acyl-carrier protein] dehydratase / trans-2-decenoyl-[acyl-carrier protein] isomerase: Caul_5060; 3-hydroxyacyl-[acyl-carrier-protein] dehydratase: Caul_2794.
Step 28: trans-Hexadec-2-enoyl-[acp] <=> Hexadecanoyl-[acp]. Hexadecanoyl-[acp] + NAD+ <=> trans-Hexadec-2-enoyl-[acp] + NADH + H+ (R04969, EC 1.3.1.9). Catalysed by enoyl-[acyl-carrier protein] reductase I: Caul_5064; enoyl-[acyl-carrier protein] reductase II: Caul_3064, Caul_4414. Alternatively: Hexadecanoyl-[acp] + NADP+ <=> trans-Hexadec-2-enoyl-[acp] + NADPH + H+ (R04970, EC 1.3.1.10). Catalysed by enoyl-[acyl-carrier protein] reductase I: Caul_5064.

Reaction sequence 2 (genes listed for only part of it)
Step 1: Acetyl-CoA <=> Malonyl-CoA. ATP + Acetyl-CoA + HCO3- <=> ADP + Orthophosphate + Malonyl-CoA (R00742, EC 6.4.1.2). Catalysed by acetyl-CoA carboxylase, biotin carboxylase subunit: Caul_2564; acetyl-CoA carboxylase carboxyl transferase subunit alpha: Caul_0734; acetyl-CoA carboxylase carboxyl transferase subunit beta: Caul_4978; acetyl-CoA carboxylase biotin carboxyl carrier protein: Caul_2565.
Step 2: Malonyl-CoA => Malonyl-[acyl-carrier protein]. Malonyl-CoA + Acyl-carrier protein <=> CoA + Malonyl-[acyl-carrier protein] (R01626, EC 2.3.1.39). Catalysed by [acyl-carrier-protein] S-malonyltransferase: Caul_2517.
Step 3: From the substrate of step 1: Acetyl-CoA => Acetyl-[acyl-carrier protein]. Reaction R01624. No gene is listed for this step.
Step 4: Acetyl-[acyl-carrier protein] + Malonyl-[acyl-carrier protein] => Acetoacetyl-[acp]. Reaction R04355 (Caul_5061, Caul_2520), as in step 1 of reaction sequence 1.
  Alternative to steps 3-4: Acetyl-CoA + Malonyl-[acyl-carrier protein] => Acetoacetyl-[acp]. Acetyl-CoA + Malonyl-[acyl-carrier protein] <=> Acetoacetyl-[acp] + CoA + CO2 (R10707, EC 2.3.1.180). Catalysed by 3-oxoacyl-[acyl-carrier-protein] synthase III: Caul_3033.

Further reactions
  Hexadecanoic acid => Palmitoyl-CoA. ATP + Hexadecanoic acid + CoA <=> AMP + Palmitoyl-CoA + Diphosphate (R01280, EC 6.2.1.3). Catalysed by long-chain-fatty-acid---CoA ligase: Caul_0423, Caul_2430.
  Acyl-[acyl-carrier protein] + Malonyl-[acyl-carrier protein] => 3-Oxoacyl-[acyl-carrier protein]. Acyl-[acyl-carrier protein] + Malonyl-[acyl-carrier protein] <=> 3-Oxoacyl-[acyl-carrier protein] + CO2 + Acyl-carrier protein (R02768, EC 2.3.1.179, 2.3.1.41). Catalysed by 3-oxoacyl-[acyl-carrier-protein] synthase I: Caul_5061; 3-oxoacyl-[acyl-carrier-protein] synthase II: Caul_2520.
  3-Oxoacyl-[acyl-carrier protein] <=> (3R)-3-Hydroxyacyl-[acyl-carrier protein]. (3R)-3-Hydroxyacyl-[acyl-carrier protein] + NADP+ <=> 3-Oxoacyl-[acyl-carrier protein] + NADPH + H+ (R02767, EC 1.1.1.100). Catalysed by 3-oxoacyl-[acyl-carrier protein] reductase: Caul_0993, Caul_0440, Caul_1887, Caul_1891, Caul_2518, Caul_1370, Caul_0577, Caul_2720, Caul_5117.
  (3R)-3-Hydroxyacyl-[acyl-carrier protein] <=> trans-2,3-Dehydroacyl-[acyl-carrier protein]. (3R)-3-Hydroxyacyl-[acyl-carrier protein] <=> trans-2,3-Dehydroacyl-[acyl-carrier protein] + H2O (R10208, EC 4.2.1.59). Catalysed by 3-hydroxyacyl-[acyl-carrier protein] dehydratase / trans-2-decenoyl-[acyl-carrier protein] isomerase: Caul_5060; 3-hydroxyacyl-[acyl-carrier-protein] dehydratase: Caul_2794.
  trans-2,3-Dehydroacyl-[acyl-carrier protein] <=> Acyl-[acyl-carrier protein]. Acyl-[acyl-carrier protein] + NAD+ <=> trans-2,3-Dehydroacyl-[acyl-carrier protein] + NADH + H+ (R01403, EC 1.3.1.9). Catalysed by enoyl-[acyl-carrier protein] reductase I: Caul_5064; enoyl-[acyl-carrier protein] reductase II: Caul_3064, Caul_4414.
  trans-2,3-Dehydroacyl-[acyl-carrier protein] <=> Acyl-[acyl-carrier protein]. Acyl-[acyl-carrier protein] + NADP+ <=> trans-2,3-Dehydroacyl-[acyl-carrier protein] + NADPH + H+ (R01404, EC 1.3.1.10). Catalysed by enoyl-[acyl-carrier protein] reductase I: Caul_5064.
  Hexadecanoyl-[acp] + Malonyl-[acyl-carrier protein] => 3-Oxostearoyl-[acp]. Hexadecanoyl-[acp] + Malonyl-[acyl-carrier protein] <=> 3-Oxostearoyl-[acp] + Acyl-carrier protein + CO2 (R07762, EC 2.3.1.179, 2.3.1.41). Catalysed by 3-oxoacyl-[acyl-carrier-protein] synthase I: Caul_5061; 3-oxoacyl-[acyl-carrier-protein] synthase II: Caul_2520.
  3-Oxostearoyl-[acp] <=> (3R)-3-Hydroxyoctadecanoyl-[acyl-carrier protein]. 3-Oxostearoyl-[acp] + NADPH + H+ <=> (3R)-3-Hydroxyoctadecanoyl-[acyl-carrier protein] + NADP+ (R07763, EC 1.1.1.100). Catalysed by 3-oxoacyl-[acyl-carrier protein] reductase: Caul_0993, Caul_0440, Caul_1887, Caul_1891, Caul_2518, Caul_1370, Caul_0577, Caul_2720, Caul_5117.
  (3R)-3-Hydroxyoctadecanoyl-[acyl-carrier protein] <=> (2E)-Octadecenoyl-[acp]. (3R)-3-Hydroxyoctadecanoyl-[acyl-carrier protein] <=> (2E)-Octadecenoyl-[acp] + H2O (R07764, EC 2.3.1.-, 4.2.1.-). Catalysed by 3-hydroxyacyl-[acyl-carrier-protein] dehydratase: Caul_2794.
  (2E)-Octadecenoyl-[acp] <=> Octadecanoyl-[acyl-carrier protein]. (2E)-Octadecenoyl-[acp] + NADH + H+ <=> Octadecanoyl-[acyl-carrier protein] + NAD+ (R07765, EC 1.3.1.9). Catalysed by enoyl-[acyl-carrier protein] reductase I: Caul_5064; enoyl-[acyl-carrier protein] reductase II: Caul_3064, Caul_4414.
  trans-Dec-2-enoyl-[acp] <=> cis-Dec-3-enoyl-[acp] (R07639, EC 5.3.3.14). Catalysed by 3-hydroxyacyl-[acyl-carrier protein] dehydratase / trans-2-decenoyl-[acyl-carrier protein] isomerase: Caul_5060.
  Long-chain fatty acid => Long-chain acyl-CoA. ATP + Long-chain fatty acid + CoA <=> AMP + Diphosphate + Long-chain acyl-CoA (R00390, EC 6.2.1.3). Catalysed by long-chain-fatty-acid---CoA ligase: Caul_0423, Caul_2430.

Other genes on the map
  Caul_2519: acyl carrier protein [K02078]
  Caul_2940: phosphopantetheine-binding [K02078]
  Caul_2945: phosphopantetheine-binding [K02078]
  Caul_5432: acyl carrier protein, putative [K02078]
  Caul_1686: phosphopantetheine-binding [K02078]

This pathway is Fatty acid biosynthesis - Caulobacter sp. K31.
KEGG pathway cak00061
Class: Metabolism > Lipid metabolism

Modules complete in this genome
  beta-Oxidation, acyl-CoA synthesis (M00086)
  Fatty acid biosynthesis, initiation (M00082)
  Fatty acid biosynthesis, elongation (M00083)
